Glycolysis in Dasyornis broadbenti

Class: Carbohydrate degradation. Proteins placed by automatic annotation (unreviewed entries).

Sub-pathway: D-glyceraldehyde 3-phosphate and glycerone phosphate from D-glucose
Step 1 of 4: hexokinase (EC 2.7.1.1); glucokinase (EC 2.7.1.2). Genes: Hk1 (DASBRO_R01589, A0A7K6HG20), Hk2_1 (DASBRO_R04202, A0A7K6IE53)
  D-glucose + ATP = D-glucose 6-phosphate + ADP + H(+) [RHEA:17825]
  a D-hexose + ATP = a D-hexose 6-phosphate + ADP + H(+) [RHEA:22740]
  D-fructose + ATP = D-fructose 6-phosphate + ADP + H(+) [RHEA:16125]
Step 1 of 4: hexokinase (EC 2.7.1.1); glucokinase (EC 2.7.1.2); mannokinase (EC 2.7.1.7). Genes: Hk2_0 (DASBRO_R11133, A0A7K6HGU4), Gck (DASBRO_R13109, A0A7K6IEB9)
  D-glucose + ATP = D-glucose 6-phosphate + ADP + H(+) [RHEA:17825]
  a D-hexose + ATP = a D-hexose 6-phosphate + ADP + H(+) [RHEA:22740]
  D-fructose + ATP = D-fructose 6-phosphate + ADP + H(+) [RHEA:16125]
  D-mannose + ATP = D-mannose 6-phosphate + ADP + H(+) [RHEA:11028]
Step 3 of 4: 6-phosphofructokinase (EC 2.7.1.11). Genes: Pfkp (DASBRO_R13103, A0A7K6HWR7), Pfkl_1 (DASBRO_R06667, A0A7K6HX84), Pfkl_0 (DASBRO_R06665, A0A7K6HYB6), Pfkm (DASBRO_R15189, A0A7K6I9H4)
  beta-D-fructose 6-phosphate + ATP = beta-D-fructose 1,6-bisphosphate + ADP + H(+) [RHEA:16109]
Step 4 of 4: fructose-bisphosphate aldolase (EC 4.1.2.13). Genes: Aldoa (DASBRO_R02941, A0A7K6HM32), Aldob (DASBRO_R05918, A0A7K6HU02), Aldoc (DASBRO_R00227, A0A7K6HZA4)
  beta-D-fructose 1,6-bisphosphate = D-glyceraldehyde 3-phosphate + dihydroxyacetone phosphate [RHEA:14729]

Sub-pathway: D-glyceraldehyde 3-phosphate from glycerone phosphate
Step 1 of 1: triose-phosphate isomerase (EC 5.3.1.1); methylglyoxal synthase (EC 4.2.3.3). Genes: Tpi1 (DASBRO_R00599, A0A7K6HHZ6)
  D-glyceraldehyde 3-phosphate = dihydroxyacetone phosphate [RHEA:18585]
  dihydroxyacetone phosphate = methylglyoxal + phosphate [RHEA:17937]

Sub-pathway: pyruvate from D-glyceraldehyde 3-phosphate
Step 1 of 5: glyceraldehyde-3-phosphate dehydrogenase (phosphorylating) (EC 1.2.1.12); glyceraldehyde-3-phosphate dehydrogenase (NAD(P)(+)) (phosphorylating) (EC 1.2.1.59). Genes: Gapdh (DASBRO_R00369, A0A7K6HM73)
  D-glyceraldehyde 3-phosphate + phosphate + NAD(+) = (2R)-3-phospho-glyceroyl phosphate + NADH + H(+) [RHEA:10300]
  S-nitroso-L-cysteinyl-[GAPDH] + L-cysteinyl-[protein] = L-cysteinyl-[GAPDH] + S-nitroso-L-cysteinyl-[protein] [RHEA:66684]
Step 2 of 5: phosphoglycerate kinase (EC 2.7.2.3). Genes: Pgk (DASBRO_R11456, A0A7K6I5F7)
  (2R)-3-phosphoglycerate + ATP = (2R)-3-phospho-glyceroyl phosphate + ADP [RHEA:14801]
Step 4 of 5: phosphopyruvate hydratase (EC 4.2.1.11). Genes: Eno4 (DASBRO_R05854, A0A7K6HTA3), Eno1 (DASBRO_R11388, A0A7K6HZ24)
  (2R)-2-phosphoglycerate = phosphoenolpyruvate + H2O [RHEA:10164]
Step 5 of 5: pyruvate kinase (EC 2.7.1.40). Genes: Pkm (DASBRO_R05022, A0A7K6HZA0)
  pyruvate + ATP = phosphoenolpyruvate + ADP + H(+) [RHEA:18157]

Not placed at a step:
Other members. Genes: Eno2 (DASBRO_R00600, A0A7K6HIH2)
